Organism: Homo sapiens
Evidence: text mining, prediction, high-throughput screens or automatic expansion of pathway diagrams; not curated as such by hand

Text-mined or predicted regulation:
- E2F4 (Transcription factor E2F4) regulates transcription of [this gene product] [HTRIdb, PAZAR, DoRothEA confidence D; PMID 17531812]
- Transcription factors without a cited paper, each regulates transcription of [this gene product]: CTCF, ESR1, FOS, FOXA1, GATA3, STAT1, TFAP2C [PAZAR, DoRothEA confidence D]; SP2 [ReMap, DoRothEA confidence D]; TCF4 [ENCODE-proximal]

Target: CEP44
Identifier: Q9C0F1
Protein name: Centrosomal protein of 44 kDa